Organism: Tenacibaculum soleae. Proteins placed by automatic annotation (unreviewed entries).

Sub-pathway: L-alanine and anthranilate from L-kynurenine
Step 1 of 1: kynureninase (EC 3.7.1.3). Genes: kynU (BA195_12330, A0A1B9XX60)
  3-hydroxy-L-kynurenine + H2O = 3-hydroxyanthranilate + L-alanine + H(+) [RHEA:25143]
  L-kynurenine + H2O = anthranilate + L-alanine + H(+) [RHEA:16813]

Pathway: L-kynurenine degradation (amino-acid degradation) in Tenacibaculum soleae.
